Ectoine biosynthesis in Streptomyces luteolifulvus

Class: Amine and polyamine biosynthesis. Proteins placed by automatic annotation (unreviewed entries).

Sub-pathway: L-ectoine from L-aspartate 4-semialdehyde
Step 1 of 3: diaminobutyrate--2-oxoglutarate transaminase (EC 2.6.1.76). Genes: ectB (F7R91_26785, A0A6H9UX14)
  L-2,4-diaminobutanoate + 2-oxoglutarate = L-aspartate 4-semialdehyde + L-glutamate [RHEA:11160]
Step 2 of 3: diaminobutyrate acetyltransferase (EC 2.3.1.178). Genes: ectA (F7R91_26780, A0A6H9UTR1)
  L-2,4-diaminobutanoate + acetyl-CoA = (2S)-4-acetamido-2-aminobutanoate + CoA + H(+) [RHEA:16901]
Step 3 of 3: ectoine synthase (EC 4.2.1.108). Genes: ectC (F7R91_26790, A0A6H9UVI5)
  (2S)-4-acetamido-2-aminobutanoate = L-ectoine + H2O [RHEA:17281]
